Organism: Spirodela polyrhiza
Source: MapMan bin assignment (MapMan store resource 545)

Genes assigned to this bin (1):
- spipo14g0024900

MapMan bin: Carbohydrate metabolism > sucrose metabolism > triose-phosphate translocation > triose phosphate:phosphate translocator
Identifier: 3.1.1.1
Parent bin: Carbohydrate metabolism > sucrose metabolism > triose-phosphate translocation
